EMBL GEMs Janibacter hoylei PVAS 1: Membrane Metabolism
Organism: Janibacter hoylei PVAS 1
9 reactions and 1 gene.
The model file names no subsystems; reactions are grouped by the subsystem or pathway that their identifiers have in BiGG, VMH, KEGG or MetaCyc, so a group may be only a fragment of its pathway.

- 3 H+ + (S)-Methylmalonyl-CoA + 2 NADPH + Arachidic acid → CO2 + CoA + H2O + 2 NADP+ + Methyl behenic acid in the cytosol. FASm220, encoded by WP_040880800.1.
- 3 H+ + (S)-Methylmalonyl-CoA + 2 NADPH + Methyl behenic acid → CO2 + CoA + H2O + 2 NADP+ + Dimethyl lignoceric acid in the cytosol. FASm240, encoded by WP_040880800.1.
- 3 H+ + (S)-Methylmalonyl-CoA + 2 NADPH + Dimethyl lignoceric acid → CO2 + CoA + H2O + 2 NADP+ + Tri-methyl hexacosanoate in the cytosol. FASm260, encoded by WP_040880800.1.
- 3 H+ + (S)-Methylmalonyl-CoA + 2 NADPH + Tri-methyl hexacosanoate → CO2 + CoA + H2O + 2 NADP+ + Tetra-methyl octacosanoate in the cytosol. FASm280, encoded by WP_040880800.1.
- 2 H+ + 2 Tetra-methyl octacosanoate + Phthiocerol A → 2 H2O + Phthiocerol dimycocerosate A (Mtb) in the cytosol. PDIMAS, no gene assigned.
- 14 H+ + 2 Malonyl-CoA + 2 (S)-Methylmalonyl-CoA + 10 NADPH + Eicosanoyl-ACP (n-C20:0) → 2 CO2 + 4 CoA + 5 H2O + 10 NADP+ + Phthiocerol precursor bound ACP in the cytosol. PREPTHS, no gene assigned.
- H2O + Phthiocerol precursor bound ACP → Acyl carrier protein + H+ + Phthiocerol precursor in the cytosol. PREPHACPH, no gene assigned.
- H+ + Phthiocerol precursor → CO2 + Phthiodolone in the cytosol. PHTHDLS, no gene assigned.
- S-Adenosyl-L-methionine + NADPH + Phthiodolone → S-Adenosyl-L-homocysteine + NADP+ + Phthiocerol A in the cytosol. PHTHS, no gene assigned.